EMBL GEMs Echinicola vietnamensis DSM 17526: Glyoxylate Metabolism
Organism: Echinicola vietnamensis DSM 17526
4 reactions and 2 genes.
The model file names no subsystems; reactions are grouped by the subsystem or pathway that their identifiers have in BiGG, VMH, KEGG or MetaCyc, so a group may be only a fragment of its pathway.

reaction | equation | compartment | EC | gene rule | PMID
GLXCL: Glyoxalate carboligase | 2 Glyoxylate + H+ → 2-Hydroxy-3-oxopropanoate + CO2 | cytosol | 4.1.1.47 | - | -
GLYCK: Glycerate kinase | ATP + (R)-Glycerate → 3-Phospho-D-glycerate + ADP + H+ | cytosol | 2.7.1.31 | WP_015267775.1 | -
GLYCLTDx: Glycolate dehydrogenase (NAD) | Glyoxylate + H+ + NADH → Glycolate + NAD+ | cytosol | 1.1.1.79 | WP_015267232.1 | -
GLYCLTDy: Glycolate dehydrogenase (NADP) | Glyoxylate + H+ + NADPH → Glycolate + NADP+ | cytosol | 1.1.1.79 | WP_015267232.1 | -

Genes: WP_015267775.1, WP_015267232.1